Lysine biosynthesis - Bifidobacterium scardovii
KEGG pathway bsca00300
Organism: Bifidobacterium scardovii (Prokaryotes > Bacteria > Actinomycetota > Bifidobacterium)
Genes are placed on KEGG's reference pathway by orthology. The organism may not use every step.
Class: Metabolism > Amino acid metabolism

## Lysine biosynthesis, succinyl-DAP pathway, aspartate => lysine (module M00016, complete in this genome)
1. L-Aspartate => 4-Phospho-L-aspartate. ATP + L-Aspartate <=> ADP + 4-Phospho-L-aspartate (R00480, EC 2.7.2.4). Catalysed by aspartate kinase: BBSC_2328.
2. 4-Phospho-L-aspartate => L-Aspartate 4-semialdehyde. L-Aspartate 4-semialdehyde + Orthophosphate + NADP+ <=> 4-Phospho-L-aspartate + NADPH + H+ (R02291, EC 1.2.1.11). Catalysed by aspartate-semialdehyde dehydrogenase: BBSC_2326.
3. L-Aspartate 4-semialdehyde => (2S,4S)-4-Hydroxy-2,3,4,5-tetrahydrodipicolinate. L-Aspartate 4-semialdehyde + Pyruvate <=> (2S,4S)-4-Hydroxy-2,3,4,5-tetrahydrodipicolinate + H2O (R10147, EC 4.3.3.7). Catalysed by 4-hydroxy-tetrahydrodipicolinate synthase: BBSC_2317, BBSC_2049.
4. (2S,4S)-4-Hydroxy-2,3,4,5-tetrahydrodipicolinate => 2,3,4,5-Tetrahydrodipicolinate. 2,3,4,5-Tetrahydrodipicolinate + NAD+ + H2O <=> (2S,4S)-4-Hydroxy-2,3,4,5-tetrahydrodipicolinate + NADH + H+ (R04198, EC 1.17.1.8). Catalysed by 4-hydroxy-tetrahydrodipicolinate reductase: BBSC_2050. Alternatively: 2,3,4,5-Tetrahydrodipicolinate + NADP+ + H2O <=> (2S,4S)-4-Hydroxy-2,3,4,5-tetrahydrodipicolinate + NADPH + H+ (R04199, EC 1.17.1.8). Catalysed by 4-hydroxy-tetrahydrodipicolinate reductase: BBSC_2050.
5. 2,3,4,5-Tetrahydrodipicolinate => N-Succinyl-2-L-amino-6-oxoheptanedioate. Succinyl-CoA + 2,3,4,5-Tetrahydrodipicolinate + H2O <=> CoA + N-Succinyl-2-L-amino-6-oxoheptanedioate (R04365, EC 2.3.1.117). Catalysed by 2,3,4,5-tetrahydropyridine-2,6-dicarboxylate N-succinyltransferase: BBSC_0670.
6. N-Succinyl-2-L-amino-6-oxoheptanedioate <=> N-Succinyl-LL-2,6-diaminoheptanedioate. N-Succinyl-LL-2,6-diaminoheptanedioate + 2-Oxoglutarate <=> N-Succinyl-2-L-amino-6-oxoheptanedioate + L-Glutamate (R04475, EC 2.6.1.17). Catalysed by acetylornithine/N-succinyldiaminopimelate aminotransferase: BBSC_1089.
7. N-Succinyl-LL-2,6-diaminoheptanedioate => LL-2,6-Diaminoheptanedioate. N-Succinyl-LL-2,6-diaminoheptanedioate + H2O <=> Succinate + LL-2,6-Diaminoheptanedioate (R02734, EC 3.5.1.18). Catalysed by succinyl-diaminopimelate desuccinylase: BBSC_0336, BBSC_0357.
8. LL-2,6-Diaminoheptanedioate <=> meso-2,6-Diaminoheptanedioate (R02735, EC 5.1.1.7). Catalysed by diaminopimelate epimerase: BBSC_0957.
9. meso-2,6-Diaminoheptanedioate => L-Lysine. meso-2,6-Diaminoheptanedioate <=> L-Lysine + CO2 (R00451, EC 4.1.1.20). Catalysed by diaminopimelate decarboxylase: BBSC_0341.

## Further reactions
  meso-2,6-Diaminoheptanedioate => UDP-N-acetylmuramoyl-L-alanyl-gamma-D-glutamyl-meso-2,6-diaminopimelate. ATP + UDP-N-acetylmuramoyl-L-alanyl-D-glutamate + meso-2,6-Diaminoheptanedioate <=> ADP + Orthophosphate + UDP-N-acetylmuramoyl-L-alanyl-gamma-D-glutamyl-meso-2,6-diaminopimelate (R02788, EC 6.3.2.13). Catalysed by UDP-N-acetylmuramoyl-L-alanyl-D-glutamate--2,6-diaminopimelate ligase: BBSC_1765.
  UDP-N-acetylmuramoyl-L-alanyl-gamma-D-glutamyl-meso-2,6-diaminopimelate => UDP-N-acetylmuramoyl-L-alanyl-D-glutamyl-6-carboxy-L-lysyl-D-alanyl-D-alanine. ATP + UDP-N-acetylmuramoyl-L-alanyl-gamma-D-glutamyl-meso-2,6-diaminopimelate + D-Alanyl-D-alanine <=> ADP + Orthophosphate + UDP-N-acetylmuramoyl-L-alanyl-D-glutamyl-6-carboxy-L-lysyl-D-alanyl-D-alanine (R04617, EC 6.3.2.10). Catalysed by UDP-N-acetylmuramoyl-tripeptide--D-alanyl-D-alanine ligase: BBSC_1828.
  L-Homoserine <=> L-Aspartate 4-semialdehyde. L-Homoserine + NAD+ <=> L-Aspartate 4-semialdehyde + NADH + H+ (R01773, EC 1.1.1.3). Catalysed by homoserine dehydrogenase: BBSC_0344.
  L-Homoserine <=> L-Aspartate 4-semialdehyde. L-Homoserine + NADP+ <=> L-Aspartate 4-semialdehyde + NADPH + H+ (R01775, EC 1.1.1.3). Catalysed by homoserine dehydrogenase: BBSC_0344.

## Modules complete in this genome
  Lysine biosynthesis, succinyl-DAP pathway, aspartate => lysine (M00016)
